D-serine degradation

Organism: Phaseolus vulgaris
Source: CommonbeanCyc enzyme list, placed on PMN pathways by enzyme name (computationally predicted pathway/genome database)

Identifier: PWY0-1535
Pathway class: D-Amino Acid Degradation
Part of: D-serine metabolism
Linked pathways: D-serine -> serine racemization
Evidence in the reference record: experimental

Steps:
1. D-serine => 2-aminoprop-2-enoate + H2O (RXN-15581)
   enzyme: D-serine ammonia-lyase (pyruvate-forming), encoded by Phvul.002G288200
2. 2-aminoprop-2-enoate => 2-iminopropanoate (RXN-15124; spontaneous)
3. 2-iminopropanoate + H2O => pyruvate + ammonium (EC 3.5.99.10; RXN-15127; spontaneous)
   enzyme: 2-iminopropanoate deaminase, encoded by Phvul.006G043400, Phvul.008G266800

Genes (3): Phvul.002G288200, Phvul.006G043400, Phvul.008G266800
